Protoporphyrin-IX biosynthesis in Sphingobium yanoikuyae ATCC 51230

Class: Porphyrin-containing compound metabolism. Proteins placed by automatic annotation (unreviewed entries).

Sub-pathway: 5-aminolevulinate from glycine
Step 1 of 1: 5-aminolevulinate synthase (EC 2.3.1.37). Genes: HMPREF9718_00250 (K9CXT6)
  succinyl-CoA + glycine + H(+) = 5-aminolevulinate + CO2 + CoA [RHEA:12921]

Sub-pathway: coproporphyrinogen-III from 5-aminolevulinate
Step 1 of 4: porphobilinogen synthase (EC 4.2.1.24). Genes: HMPREF9718_04158 (K9D5E3)
  2 5-aminolevulinate = porphobilinogen + 2 H2O + H(+) [RHEA:24064]
Step 2 of 4: hydroxymethylbilane synthase (EC 2.5.1.61). Genes: hemC (HMPREF9718_01808, K9D9S9)
  4 porphobilinogen + H2O = hydroxymethylbilane + 4 NH4(+) [RHEA:13185]
Step 4 of 4: uroporphyrinogen decarboxylase (EC 4.1.1.37). Genes: hemE (HMPREF9718_02095, K9D6J5)
  uroporphyrinogen III + 4 H(+) = coproporphyrinogen III + 4 CO2 [RHEA:19865]

Sub-pathway: protoporphyrinogen-IX from coproporphyrinogen-III (AdoMet route)
Step 1 of 1: coproporphyrinogen dehydrogenase (EC 1.3.98.3). Genes: HMPREF9718_01490 (K9CVW9)
  coproporphyrinogen III + 2 S-adenosyl-L-methionine = protoporphyrinogen IX + 2 5'-deoxyadenosine + 2 L-methionine + 2 CO2 [RHEA:15425]

Sub-pathway: protoporphyrin-IX from protoporphyrinogen-IX
Step 1 of 1. Genes: HMPREF9718_02096 (K9CRJ5)
  protoporphyrinogen IX + 3 A = protoporphyrin IX + 3 AH2 [RHEA:62000]
